Selenocysteinyl-tRNA(Sec) biosynthesis in Climacteris rufus

Class: Aminoacyl-tRNA biosynthesis. Proteins placed by automatic annotation (unreviewed entries).

Sub-pathway: selenocysteinyl-tRNA(Sec) from L-seryl-tRNA(Sec) (archaeal/eukaryal route)
Step 2 of 2: O-phospho-L-seryl-tRNA(Sec):L-selenocysteinyl-tRNA synthase (EC 2.9.1.2). Genes: Sepsecs (CLIRUF_R02419, A0A7K6QFQ6)
  O-phospho-L-seryl-tRNA(Sec) + selenophosphate + H2O = L-selenocysteinyl-tRNA(Sec) + 2 phosphate [RHEA:25041]
